Serine biosynthesis in Candidatus Woesearchaeota archaeon

Genome GCA_016432305.1 (Other_Archaea); 1 of 4 orthologous groups present.

- GlyA, Glycine/serine hydroxymethyltransferase (COG0112; EC 2.1.2.1): HYS32_00095 (QQG38860.1, 466 aa)
  (6R)-5,10-methylene-5,6,7,8-tetrahydrofolate + glycine + H2O = (6S)-5,6,7,8-tetrahydrofolate + L-serine
Not found in this genome: SerA (COG0111), SerC (COG1932), SerB (COG0560)
